Protein translocation > chloroplast > thylakoid membrane SRP insertion system > SRP receptor protein (cpFtsY)
Pisum sativum, MapMan bin assignment (PLAZA 5.0)

Identifier: 23.1.7.4
Parent bin: Protein translocation > chloroplast > thylakoid membrane SRP insertion system

Genes assigned to this bin (1):
- Psat4g153600
